Pathway: Pentose phosphate pathway - Paenibacillus marchantiae
KEGG pathway pmah00030
Organism: Paenibacillus marchantiae (Prokaryotes > Bacteria > Bacilli > Paenibacillus)
Projected from a reference pathway through KEGG orthologs, so not all of it need apply to this organism.
Class: Metabolism > Carbohydrate metabolism

[Pentose phosphate pathway (Pentose phosphate cycle) (module M00004, complete in this genome)]
Step 1: beta-D-Glucose 6-phosphate => D-Glucono-1,5-lactone 6-phosphate. beta-D-Glucose 6-phosphate + NADP+ <=> D-Glucono-1,5-lactone 6-phosphate + NADPH + H+ (R02736, EC 1.1.1.363, 1.1.1.49). Catalysed by glucose-6-phosphate 1-dehydrogenase: zwf (PTQ21_24800), zwf (PTQ21_00175), zwf (PTQ21_00260). Alternatively: beta-D-Glucose 6-phosphate + NAD+ <=> D-Glucono-1,5-lactone 6-phosphate + NADH + H+ (R10907, EC 1.1.1.363). Catalysed by glucose-6-phosphate 1-dehydrogenase: zwf.
Step 2: D-Glucono-1,5-lactone 6-phosphate => 6-Phospho-D-gluconate. D-Glucono-1,5-lactone 6-phosphate + H2O <=> 6-Phospho-D-gluconate (R02035, EC 3.1.1.31). Catalysed by 6-phosphogluconolactonase: PTQ21_17640, PTQ21_07755.
Step 3: 6-Phospho-D-gluconate => D-Ribulose 5-phosphate. 6-Phospho-D-gluconate + NADP+ <=> D-Ribulose 5-phosphate + CO2 + NADPH + H+ (R01528, EC 1.1.1.44). Catalysed by 6-phosphogluconate dehydrogenase: gndA (PTQ21_24790), gndA (PTQ21_26795), gnd (PTQ21_00170). Alternatively: 6-Phospho-D-gluconate + NAD+ <=> D-Ribulose 5-phosphate + CO2 + NADH + H+ (R10221, EC 1.1.1.343). Catalysed by 6-phosphogluconate dehydrogenase: gndA, gnd.
Step 4: D-Ribulose 5-phosphate <=> D-Xylulose 5-phosphate (R01529, EC 5.1.3.1). Catalysed by ribulose-phosphate 3-epimerase: rpe (PTQ21_26540).
Step 5: From the product of step 3: D-Ribulose 5-phosphate <=> D-Ribose 5-phosphate. D-Ribose 5-phosphate <=> D-Ribulose 5-phosphate (R01056, EC 5.3.1.6). Catalysed by ribose 5-phosphate isomerase A: rpiA (PTQ21_16055).
Step 6: D-Ribose 5-phosphate + D-Xylulose 5-phosphate <=> Sedoheptulose 7-phosphate + D-Glyceraldehyde 3-phosphate. Sedoheptulose 7-phosphate + D-Glyceraldehyde 3-phosphate <=> D-Ribose 5-phosphate + D-Xylulose 5-phosphate (R01641, EC 2.2.1.1). Catalysed by transketolase: tkt (PTQ21_12465).
Step 7: Sedoheptulose 7-phosphate + D-Glyceraldehyde 3-phosphate <=> D-Erythrose 4-phosphate + D-Fructose 6-phosphate (R08575, EC 2.2.1.2). Catalysed by transaldolase: fsa (PTQ21_24795), fsa (PTQ21_00165).
Step 8: D-Erythrose 4-phosphate + D-Xylulose 5-phosphate <=> D-Fructose 6-phosphate + D-Glyceraldehyde 3-phosphate. D-Fructose 6-phosphate + D-Glyceraldehyde 3-phosphate <=> D-Erythrose 4-phosphate + D-Xylulose 5-phosphate (R01067, EC 2.2.1.1). Catalysed by transketolase: tkt.
Step 9: D-Fructose 6-phosphate <=> alpha-D-Glucose 6-phosphate. alpha-D-Glucose 6-phosphate <=> D-Fructose 6-phosphate (R13199, EC 5.3.1.9). Catalysed by glucose-6-phosphate isomerase: PTQ21_12475.
Step 10: alpha-D-Glucose 6-phosphate <=> beta-D-Glucose 6-phosphate (R02739, EC 5.3.1.9). Catalysed by glucose-6-phosphate isomerase: PTQ21_12475.

[Formaldehyde assimilation, ribulose monophosphate pathway (module M00345, complete in this genome)]
Step 1: D-Ribulose 5-phosphate + Formaldehyde <=> D-arabino-Hex-3-ulose 6-phosphate (R05338, EC 4.1.2.43). Catalysed by 3-hexulose-6-phosphate synthase: hxlA (PTQ21_17645).
Step 2: D-arabino-Hex-3-ulose 6-phosphate <=> D-Fructose 6-phosphate (R05339, EC 5.3.1.27). Catalysed by 6-phospho-3-hexuloisomerase: hxlB (PTQ21_17650).
Step 3: D-Fructose 6-phosphate => D-Fructose 1,6-bisphosphate. ATP + D-Fructose 6-phosphate <=> ADP + D-Fructose 1,6-bisphosphate (R00756, EC 2.7.1.11). Catalysed by 6-phosphofructokinase 1: pfkA (PTQ21_15425).
Step 4: D-Fructose 1,6-bisphosphate <=> D-Glyceraldehyde 3-phosphate. D-Fructose 1,6-bisphosphate <=> Glycerone phosphate + D-Glyceraldehyde 3-phosphate (R01068, EC 4.1.2.13). Catalysed by fructose-bisphosphate aldolase, class II: fba (PTQ21_05785).

[Further reactions]
* 2-Dehydro-3-deoxy-6-phospho-D-gluconate <=> D-Glyceraldehyde 3-phosphate + Pyruvate (R05605, EC 4.1.2.14). Catalysed by 2-dehydro-3-deoxyphosphogluconate aldolase / (4S)-4-hydroxy-2-oxoglutarate aldolase: PTQ21_29900, PTQ21_00710.
* D-Ribose 5-phosphate <=> 5-Phospho-alpha-D-ribose 1-diphosphate. ATP + D-Ribose 5-phosphate <=> AMP + 5-Phospho-alpha-D-ribose 1-diphosphate (R01049, EC 2.7.6.1). Catalysed by ribose-phosphate pyrophosphokinase: PTQ21_05375, PTQ21_05980.
* 2-Dehydro-3-deoxy-D-gluconate => 2-Dehydro-3-deoxy-6-phospho-D-gluconate. ATP + 2-Dehydro-3-deoxy-D-gluconate <=> ADP + 2-Dehydro-3-deoxy-6-phospho-D-gluconate (R01541, EC 2.7.1.45). Catalysed by 2-dehydro-3-deoxygluconokinase: PTQ21_18985, PTQ21_29905.
* D-Fructose 1,6-bisphosphate => D-Fructose 6-phosphate. D-Fructose 1,6-bisphosphate + H2O <=> D-Fructose 6-phosphate + Orthophosphate (R00762, EC 3.1.3.11). Catalysed by fructose-1,6-bisphosphatase II: glpX (PTQ21_21145); fructose-1,6-bisphosphatase III: PTQ21_21930.
* alpha-D-Glucose 6-phosphate <=> beta-D-Fructose 6-phosphate (R02740, EC 5.3.1.9). Catalysed by glucose-6-phosphate isomerase: PTQ21_12475.
* D-Gluconic acid => 6-Phospho-D-gluconate. ATP + D-Gluconic acid <=> ADP + 6-Phospho-D-gluconate (R01737, EC 2.7.1.12). Catalysed by gluconokinase: gntK (PTQ21_03460), gntK (PTQ21_05170).
* D-Ribose <=> D-Ribose 5-phosphate. ATP + D-Ribose <=> ADP + D-Ribose 5-phosphate (R01051, EC 2.7.1.15). Catalysed by ribokinase: rbsK (PTQ21_23680), rbsK (PTQ21_05690).
* alpha-D-Ribose 1-phosphate <=> D-Ribose 5-phosphate (R01057, EC 5.4.2.2, 5.4.2.7). Catalysed by phosphoglucomutase: PTQ21_02360; phosphopentomutase: deoB (PTQ21_21285).
* 2-Deoxy-D-ribose 1-phosphate <=> 2-Deoxy-D-ribose 5-phosphate (R02749, EC 5.4.2.7). Catalysed by phosphopentomutase: deoB.
* 2-Deoxy-D-ribose 5-phosphate <=> D-Glyceraldehyde 3-phosphate. 2-Deoxy-D-ribose 5-phosphate <=> D-Glyceraldehyde 3-phosphate + Acetaldehyde (R01066, EC 4.1.2.4). Catalysed by deoxyribose-phosphate aldolase: deoC (PTQ21_21275).
* Deoxyribose <=> 2-Deoxy-D-ribose 5-phosphate. 2-Deoxy-D-ribose 5-phosphate + ADP <=> Deoxyribose + ATP (R02750, EC 2.7.1.15). Catalysed by ribokinase: rbsK.

[Modules complete in this genome]
* Formaldehyde assimilation, ribulose monophosphate pathway (M00345)
* Pentose phosphate pathway (Pentose phosphate cycle) (M00004)
* PRPP biosynthesis, ribose-5P => PRPP (M00005)
* Pentose phosphate pathway, oxidative phase, glucose-6P => ribulose-5P (M00006)
* Pentose phosphate pathway, non-oxidative phase, fructose-6P => ribose-5P (M00007)
* Galacturonate degradation, bacteria, galacturonate => pyruvate + glyceraldehyde-3P (M00631)
* Pentose phosphate pathway, archaea, fructose-6P => ribose-5P (M00580)
